AGORA2 Bacteroides clarus ERR2230074: Tryptophan metabolism
Organism: Bacteroides clarus ERR2230074
9 reactions and 7 genes.

- chorismate + L-glutamine => anthranilate + L-glutamate + proton + Pyruvate in the cytosol. anthranilate synthase (EC 4.1.3.27), encoded by ERR2230074.contigs.RAST.CDS.826 and ERR2230074.contigs.RAST.CDS.827.
- anthranilate + 5-Phospho-alpha-D-ribose 1-diphosphate => Diphosphate + N-(5-Phospho-D-ribosyl)anthranilate in the cytosol. anthranilate phosphoribosyltransferase (EC 2.4.2.18), encoded by ERR2230074.contigs.RAST.CDS.825.
- N-(5-Phospho-D-ribosyl)anthranilate <=> 1-(2-Carboxyphenylamino)-1-deoxy-D-ribulose 5-phosphate in the cytosol. phosphoribosylanthranilate isomerase (EC 5.3.1.24), encoded by ERR2230074.contigs.RAST.CDS.823.
- 1-(2-Carboxyphenylamino)-1-deoxy-D-ribulose 5-phosphate + proton => C-(3-Indolyl)-glycerol 3-phosphate + Carbon dioxide + Water in the cytosol. indole-3-glycerol-phosphate synthase (EC 4.1.1.48), encoded by ERR2230074.contigs.RAST.CDS.824.
- C-(3-Indolyl)-glycerol 3-phosphate + L-serine => Glyceraldehyde 3-phosphate + Water + L-tryptophan in the cytosol. tryptophan synthase (indoleglycerol phosphate) (EC 4.2.1.20), encoded by ERR2230074.contigs.RAST.CDS.822 and ERR2230074.contigs.RAST.CDS.828.
- C-(3-Indolyl)-glycerol 3-phosphate <=> Glyceraldehyde 3-phosphate + Indole in the cytosol. (1S,2R)-1-C-(indol-3-yl)glycerol 3-phosphate (EC 4.2.1.20), encoded by ERR2230074.contigs.RAST.CDS.828 and ERR2230074.contigs.RAST.CDS.822.
- Water + L-tryptophan <=> Indole + Ammonium + Pyruvate in the cytosol. Tryptophanase (L-tryptophan) (EC 4.1.99.1), no gene assigned.
- Indole + L-serine => Water + L-tryptophan in the cytosol. tryptophan synthase (indole) (EC 4.2.1.122, 4.2.1.20), encoded by ERR2230074.contigs.RAST.CDS.822 and ERR2230074.contigs.RAST.CDS.828.
- chorismate + Ammonium => anthranilate + Water + proton + Pyruvate in the cytosol. anthranilate synthase 2 (EC 4.1.3.27), encoded by ERR2230074.contigs.RAST.CDS.827 and ERR2230074.contigs.RAST.CDS.826.

Genes: ERR2230074.contigs.RAST.CDS.825, ERR2230074.contigs.RAST.CDS.826, ERR2230074.contigs.RAST.CDS.827, ERR2230074.contigs.RAST.CDS.824, ERR2230074.contigs.RAST.CDS.823, ERR2230074.contigs.RAST.CDS.822, ERR2230074.contigs.RAST.CDS.828